One subsystem of 2219225.11 (emmamglass/ProbioticsAndWomensHealth), a genome-scale metabolic model of Pseudomonas asiatica: 12 reactions and 18 genes.
The model file names no subsystems; reactions are grouped by the subsystem or pathway that their identifiers have in BiGG, VMH, KEGG or MetaCyc, so a group may be only a fragment of its pathway.
Gene identifiers with a prefix, such as mmd:GYY_08350, appear to be sequence matches in KEGG and can belong to other species.

1. carbon-monoxide,water:ferredoxin oxidoreductase, EC 1.2.7.4
   Reducedferredoxin + CO2 + 3 H+ <=> Oxidizedferredoxin + H2O + CO  (cytosol)
   Genes: mmd:GYY_08350

2. L-glutamate:coenzyme F420-0 ligase (GDP-forming), EC 6.3.2.31
   10-[(2S,3S,4R)-5-{[(1S)-1-carboxylatoethyl phosphonato]oxy}-2,3,4-trihydroxypentyl]-8-hydroxy- 2,4-dioxo-2H,3H,4H,10H-pyrimido[4,5-b]quinolin-3-ide + L-Glutamate + GTP => Coenzyme F420-1 + Phosphate + GDP + H+  (cytosol)
   Genes: sgd:ELQ87_23315

3. L-glutamate:coenzyme F420-1 ligase (GDP-forming), EC 6.3.2.34
   Coenzyme F420-1 + L-Glutamate + GTP => Coenzyme F420 + Phosphate + GDP + H+  (cytosol)
   Genes: sgd:ELQ87_23315

4. L-glutamate:coenzyme gamma-F420-2 (ADP-forming), EC 6.3.2.32
   ATP + L-Glutamate + Coenzyme F420 => 5-O-({[(2S)-1-{[(1S)-1-carboxylato-4-{[(1S)-1-carboxylato-4-{[(1S)-1,3-dicarboxylatopropyl]amino}-4-oxobutyl]amino}-4-oxobutyl]amino}-1-oxopropan-2-yl]oxy}phosphinato)-1-deoxy-1-(8-hydroxy-2,4-dioxo-2H-pyrimido[4,5-b]quinolin-3-id-10(4H)-yl)-D-ribitol + ADP + Phosphate + H+  (cytosol)
   Genes: fpl:Ferp_2172

5. Methylamine:L-glutamate N-methyltransferase, EC 2.1.1.21
   Methanamine + L-Glutamate <=> N-Methyl-L-glutamate + NH3  (cytosol)
   Genes: tee:Tel_14685 or ppuh:B479_15665 or ppt:PPS_3152 or rain:Rai3103_06905 or ppt:PPS_3153

6. Coenzyme B:coenzyme M:methanophenazine oxidoreductase, EC 1.8.98.1
   CoM-S-S-CoB + Dihydromethanophenazine <=> HTP + Methanophenazine + CoM  (cytosol)
   Genes: tmp:F9Y86_13675

7. 5,10-methylenetetrahydromethanopterin:glycine hydroxymethyltransferase, EC 2.1.2.-, 2.1.2.1
   H4MPT + L-Serine <=> 5,10-Methylenetetrahydromethanopterin + H2O + Glycine  (cytosol)
   Genes: aji:C0Z10_10315 or ppt:PPS_0668 or ppt:PPS_0315

8. RXN-2962, EC 1.-.-.-, 1.1.1.284
   S-(Hydroxymethyl)glutathione + NAD <=> S-Formylglutathione + NADH + H+  (cytosol)
   Genes: carg:RSJ17_17045 or ppt:PPS_1210

9. S-FORMYLGLUTATHIONE-HYDROLASE-RXN, EC 3.1.2.12
   H2O + S-Formylglutathione <=> GSH + Formate + H+  (cytosol)
   Genes: ppuh:B479_06135

10. Formate dehydrogenase (NADP+), EC 1.17.1.10, 1.2.1.43
   NADP + Formate => NADPH + CO2  (cytosol)
   Genes: gme:Gmet_3022

11. Fructose-Bisphosphate Aldolase, Putative, EC 4.1.2.13
   Glycerone-phosphate + Glyceraldehyde3-phosphate <=> D-fructose-1,6-bisphosphate  (cytosol)
   Genes: ppuh:B479_24260

12. Fructose-1,6-Bisphosphatase, Putative / D-Fructose-1,6-Bisphosphate 1-Phosphohydrolase, Putative / Fbpase, Putative, EC 3.1.3.11
   H2O + D-fructose-1,6-bisphosphate <=> Phosphate + D-fructose-6-phosphate  (cytosol)
   Genes: ppt:PPS_4885

Genes: mmd:GYY_08350, sgd:ELQ87_23315, tee:Tel_14685, ppuh:B479_15665, ppt:PPS_3152, rain:Rai3103_06905, ppt:PPS_3153, tmp:F9Y86_13675, aji:C0Z10_10315, ppt:PPS_0668, ppt:PPS_0315, gme:Gmet_3022, carg:RSJ17_17045, ppt:PPS_1210, ppt:PPS_4885, fpl:Ferp_2172, ppuh:B479_24260, ppuh:B479_06135

Subsystem: Methane metabolism